N-acetylneuraminate degradation in Xenorhabdus miraniensis

Class: Amino-sugar metabolism. Proteins placed by automatic annotation (unreviewed entries).

Sub-pathway: D-fructose 6-phosphate from N-acetylneuraminate
Step 5 of 5: glucosamine-6-phosphate deaminase (EC 3.5.99.6). Genes: nagB (Xmir_02581, A0A2D0JNV1)
  alpha-D-glucosamine 6-phosphate + H2O = beta-D-fructose 6-phosphate + NH4(+) [RHEA:12172]
